One subsystem of Path2Models BMID000000141114, a genome-scale metabolic model of Cyanothece sp. (strain PCC 7424): 1 reaction and 1 gene.
The model assigns no subsystems; reactions are grouped by the KEGG pathway of their KEGG reaction, so a group may be only a fragment of its pathway. Arrows are two-way because the pipeline did not curate directions.

reaction | equation | compartment | EC | gene rule | PMID
5-androstene-3,17-dione delta5-delta4-isomerase | androstenedione <-> 5-androstene-3,17-dione | intracellular | 5.3.3.1 | PCC7424_2031 | -

Subsystem: Steroid degradation